Phytoene biosynthesis in Fusarium floridanum

Class: Carotenoid biosynthesis. Proteins placed by automatic annotation (unreviewed entries).

Sub-pathway: all-trans-phytoene from geranylgeranyl diphosphate
Step 1 of 1: 15-cis-phytoene synthase (EC 2.5.1.32); lycopene beta-cyclase (EC 5.5.1.19). Genes: CEP51_004461 (A0A428S1N9)
  2 (2E,6E,10E)-geranylgeranyl diphosphate = 15-cis-phytoene + 2 diphosphate [RHEA:34475]
  all-trans-lycopene = gamma-carotene [RHEA:32219]
  gamma-carotene = all-trans-beta-carotene [RHEA:32239]
